AGORA2 Ochrobactrum intermedium LMG 3301: genome-scale metabolic model of Ochrobactrum intermedium LMG 3301 (version 2.01)
AGORA2 reconstructs the metabolism of human-associated microbes: drafts from KBase/ModelSEED refined with the DEMETER pipeline (Heinken et al. 2023, PMID 36658342).

The model has 1673 reactions, 1448 metabolites and 898 genes. Metabolites by compartment: cytoplasm 1154, extracellular 147, periplasm 147.
Reactions are grouped by the subsystem they have in other AGORA2 strains.

Subsystems (reactions, genes):
- Transport, periplasmatic: 305, 0
- Glycerophospholipid metabolism: 182, 29
- Exchange/demand reaction: 161, 110
- Fatty acid synthesis: 157, 36
- Nucleotide interconversion: 50, 29
- Valine, leucine, and isoleucine metabolism: 42, 39
- Cell wall biosynthesis: 34, 23
- Pentose phosphate pathway: 30, 39
- Lipopolysaccharide biosynthesis: 30, 11
- Vitamin B12 metabolism: 28, 24
- Arginine and proline metabolism: 27, 37
- Glycolysis/gluconeogenesis: 27, 40
- Folate metabolism: 27, 24
- Glycine, serine, alanine, and threonine metabolism: 26, 37
- Citric acid cycle: 23, 25
- Methionine and cysteine metabolism: 21, 21
- Fructose and mannose metabolism: 21, 23
- Pyruvate metabolism: 20, 30
- Respiration: 19, 12
- Ubiquinone and other terpenoid-quinone biosynthesis: 18, 11
- Peptide metabolism: 18, 6
- Histidine metabolism: 18, 29
- NAD metabolism: 17, 21
- Glyoxylate and dicarboxylate metabolism: 17, 25
- Biotin metabolism: 16, 8
- Terpenoid backbone biosynthesis: 16, 6
- Vitamin B6 metabolism: 15, 20
- Phenylalanine metabolism: 15, 26
- Vitamin B2 metabolism: 14, 13
- CoA synthesis: 12, 14
- Propanoate metabolism: 12, 20
- Glutamate metabolism: 12, 14
- Pentose and glucuronate interconversions: 11, 13
- Purine synthesis: 11, 12
- Alanine and aspartate metabolism: 11, 22
- Pyrimidine catabolism: 11, 12
- Pyrimidine synthesis: 10, 16
- Inositol phosphate metabolism: 9, 8
- Tryptophan metabolism: 9, 11
- Fatty acid oxidation: 9, 11
- Heme synthesis: 9, 9
- Tyrosine metabolism: 8, 20
- Butanoate metabolism: 8, 14
- Glutathione metabolism: 8, 11
- Lysine metabolism: 8, 10
- Aminosugar metabolism: 8, 13
- Starch and sucrose metabolism: 8, 6
- Urea cycle: 7, 8
- Galactose metabolism: 7, 11
- Thiamine metabolism: 7, 5
- Sulfur metabolism: 6, 9
- Drug metabolism: 6, 3
- Ascorbate and aldarate metabolism: 5, 5
- Benzoate degradation: 5, 6
- Beta-alanine metabolism: 5, 9
- Cholesterol metabolism: 5, 4
- Unassigned: 5, 6
- Purine catabolism: 4, 8
- Nucleotide salvage pathway: 4, 4
- Others: 4, 4
- Methane metabolism: 3, 2
- Naphthalene degradation: 3, 1
- Selenoamino acid metabolism: 3, 3
- Polycyclic aromatic hydrocarbon degradation: 2, 1
- Nucleotide sugar metabolism: 2, 3
- Tetrahydrobiopterin metabolism: 2, 2
- Miscellaneous: 2, 5
- Nitrogen metabolism: 2, 2
- Bile acid synthesis: 2, 5
- ROS detoxification: 2, 6
- Aminobenzoate degradation: 1, 1
- tRNA Charging: 1, 1
- Biosynthesis of siderophore group nonribosomal peptides: 1, 1
- Squalene and cholesterol synthesis: 1, 4
- Transport, extracellular: 1, 2
- Oxidative phosphorylation: 1, 2
- Vitamin A metabolism: 1, 4
- Lipoate metabolism: 1, 1
- Steroid metabolism: 1, 1
- Bile acid metabolism: 1, 0
- CoA catabolism: 1, 1
- Reactions with no subsystem: 1, 0

Biomass reaction biomass417: 0.0030965 10-Formyltetrahydrofolate + 0.0030965 2-Demethylmenaquinone 8 + 0.0030965 5-Methyltetrahydrofolate + 0.0030965 acyl carrier protein + 0.025011 Peptidoglycan polymer (n subunits) + 0.0030965 Adenosylcobalamin + 0.42793 L-alanine + 0.0030965 S-Adenosyl-L-methionine + 0.2467 L-arginine + 0.20083 L-asparagine + 0.20083 L-aspartate + 40.1102 ATP + 0.0030965 calcium(2+) + 0.0030965 Chloride + 0.010648 cardiolipin (tetraoctadecanoyl, n-C18:0) + 0.010648 cardiolipin (14-methyl-hexadecanoyl, anteiso-C17) + 0.010648 cardiolipin (15-methyl-hexadecanoyl, iso-C17) + 0.0030965 Coenzyme A + 0.0030965 Co2+ + 0.025011 core oligosaccharide lipid A + 0.084104 CTP + 0.0030965 Cu2+ + 0.076146 L-cysteine + 0.013538 dATP + 0.018501 dCTP + 0.018501 dGTP + DNA replication + 0.02504 dTDP-L-rhamnose + 0.013538 dTTP + 0.0030965 Flavin adenine dinucleotide oxidized + 0.0030965 Fe2+ + 0.0030965 Fe3+ + 0.21909 L-glutamine + 0.21909 L-glutamate + 0.50987 Glycine + 0.0030965 Reduced glutathione + 0.13541 GTP + 35.5403 Water + 0.079264 L-histidine + 0.2418 L-isoleucine + 0.0030965 potassium + 0.02504 KDO(2)-lipid IV(A) with laurate + 0.37539 L-leucine + 0.28544 L-lysine + 0.1278 L-methionine + 0.0030965 magnesium + 0.0030965 Mn2+ + 0.0030965 Menaquinone 8 + 0.0030965 Nicotinamide adenine dinucleotide + 0.0030965 Nicotinamide adenine dinucleotide phosphate + 0.010648 phosphatidylethanolamine (dioctadecanoyl, n-C18:0) + 0.010648 Phosphatidylethanolamine (14-methyl-hexadecanoyl, anteiso-C17) + 0.010648 Phosphatidylethanolamine (15-methyl-hexadecanoyl, iso-C17) + 0.010648 Phosphatidylglycerol (dioctadecanoyl, n-C18:0) + 0.010648 Phosphatidylglycerol (14-methyl-hexadecanoyl, anteiso-C17) + 0.010648 Phosphatidylglycerol (15-methyl-hexadecanoyl, iso-C17) + 0.15452 L-phenylalanine + 0.0030965 Protoheme + 0.18435 L-proline + Protein biosynthesis + 0.0030965 Putrescine + 0.0030965 Pyridoxal 5-phosphate + 0.0030965 Ubiquinone-8 + 0.0030965 Riboflavin + RNA transcription + 0.17946 L-serine + 0.0030965 Siroheme + 0.0030965 sulfate + 0.0030965 Spermidine + 0.0030965 5,6,7,8-Tetrahydrofolate + 0.0030965 Thiamine diphosphate + 0.21107 L-threonine + 0.047202 L-tryptophan + 0.12068 L-tyrosine + 0.025011 Undecaprenyl diphosphate + 0.090832 UTP + 0.35223 L-valine + 0.0030965 Zinc => 0.025011 Peptidoglycan polymer (n-1 subunits) + 40 ADP + 0.0030965 apoprotein + Produced biomass + 0.0030965 Cobinamide + 0.0030965 5,6-Dimethylbenzimidazole + 40 proton + 39.9969 hydrogenphosphate + 0.4846 Diphosphate